UMP biosynthesis via salvage pathway in Rhodococcus maanshanensis

Class: Pyrimidine metabolism. Proteins placed by automatic annotation (unreviewed entries).

Sub-pathway: UMP from uracil
Step 1 of 1: uracil phosphoribosyltransferase (EC 2.4.2.9). Genes: upp (SAMN05444583_13349, A0A1H7XQE1)
  UMP + diphosphate = 5-phospho-alpha-D-ribose 1-diphosphate + uracil [RHEA:13017]
